Mureine biosynthesis in Horticoccus luteus KSB-15

Genome GCF_019464535.1 (Verrucomicrobiota); 10 of 11 orthologous groups present.

- MurA, UDP-N-acetylglucosamine enolpyruvyl transferase (COG0766; EC 2.5.1.7): K0B96_RS13010 (WP_220161319.1, 429 aa)
- MurB, UDP-N-acetylmuramate dehydrogenase (COG0812; 1.3.1.98): K0B96_RS12260 (WP_220161184.1, 764 aa)
- MurC, UDP-N-acetylmuramate-alanine ligase (COG0773; EC 6.3.2.8): K0B96_RS08150 (WP_220165936.1, 476 aa), K0B96_RS12260 (WP_220161184.1, 764 aa)
- MurD, UDP-N-acetylmuramoylalanine-D-glutamate ligase (COG0771; EC 6.3.2.9): K0B96_RS12280 (WP_220161188.1, 428 aa)
- MurE, UDP-N-acetylmuramyl tripeptide synthase (COG0769; EC 6.3.2.13): K0B96_RS12295 (WP_255558649.1, 494 aa)
- MurF, UDP-N-acetylmuramyl pentapeptide synthase (COG0770; EC 6.3.2.10): K0B96_RS12290 (WP_220161190.1, 466 aa)
- Rfe, UDP-N-acetylmuramyl pentapeptide phosphotransferase/UDP-N-acetylglucosamine-1-phosphate transferase (COG0472; EC 2.7.8.13): K0B96_RS12285 (WP_220161189.1, 371 aa)
- MurG, UDP-N-acetylglucosamine:LPS N-acetylglucosamine transferase (COG0707; EC 2.4.1.227): K0B96_RS04830 (WP_220164424.1, 404 aa), K0B96_RS12265 (WP_220161185.1, 374 aa)
- DdlA, D-alanine-D-alanine ligase (COG1181; EC 6.3.2.4): K0B96_RS12255 (WP_220161183.1, 308 aa)
- Alr, Alanine racemase (COG0787; EC 5.1.1.1): K0B96_RS07610 (WP_220165684.1, 383 aa)
Not found in this genome: MurI (COG0796)
